Organism: Aurantimonas aggregata. Proteins placed by automatic annotation (unreviewed entries).

Member: fructose-bisphosphate aldolase (EC 4.1.2.13). Genes: GTW51_04865 (A0A6L9MEE4)
  beta-D-fructose 1,6-bisphosphate = D-glyceraldehyde 3-phosphate + dihydroxyacetone phosphate [RHEA:14729]

Pathway: Calvin cycle (carbohydrate biosynthesis) in Aurantimonas aggregata.
